Folate metabolism in Blautia producta ERR2221380
Subsystem of AGORA2 Blautia producta ERR2221380, a genome-scale metabolic model of Blautia producta ERR2221380, version 2.01. It holds 22 reactions and 19 genes.

- chorismate + L-glutamine -> 4-amino-4-deoxychorismate + L-glutamate in the cytosol. 4-amino-4-deoxychorismate synthase (EC 2.6.1.85), encoded by ERR2221380.contigs.RAST.CDS.1046 or ERR2221380.contigs.RAST.CDS.1045. MetaNetX MNXR30623.
- 4-amino-4-deoxychorismate -> 4-Aminobenzoate + H+ + Pyruvate in the cytosol. 4-aminobenzoate synthase (EC 4.1.3.38), encoded by ERR2221380.contigs.RAST.CDS.1044. MetaNetX MNXR467.
- 2-Amino-4-hydroxy-6-hydroxymethyl-7,8-dihydropteridine + 4-Aminobenzoate -> Dihydropteroate + H2O in the cytosol. dihydropteroate synthase (EC 2.5.1.15), encoded by ERR2221380.contigs.RAST.CDS.2749. MetaNetX MNXR1587.
- ATP + Dihydropteroate + L-glutamate -> ADP + 7,8-Dihydrofolate + H+ + phosphate in the cytosol. dihydrofolate synthase (EC 6.3.2.12), encoded by (ERR2221380.contigs.RAST.CDS.2746 or ERR2221380.contigs.RAST.CDS.2233) and (ERR2221380.contigs.RAST.CDS.2233 or ERR2221380.contigs.RAST.CDS.2746). MetaNetX MNXR32670.
- 7,8-Dihydrofolate + NADP+ <-> Folate + NADPH in the cytosol. dihydrofolate reductase (EC 1.5.1.3), encoded by ERR2221380.contigs.RAST.CDS.660 or ERR2221380.contigs.RAST.CDS.2739. MetaNetX MNXR2269.
- 7,8-Dihydrofolate + H+ + NADPH <-> NADP+ + 5,6,7,8-Tetrahydrofolate in the cytosol. Dihydrofolate Reductase (EC 1.5.1.3), encoded by ERR2221380.contigs.RAST.CDS.2739 or ERR2221380.contigs.RAST.CDS.660. Rhea 15012; KEGG R00939; MetaNetX MNXR97401.
- ATP + L-glutamate + 5,6,7,8-Tetrahydrofolate -> ADP + H+ + phosphate + Tetrahydrofolyl-[Glu](2) in the cytosol. TetrahydrofolateL-glutamate gamma-ligase (ADP-forming) (EC 6.3.2.17), encoded by (ERR2221380.contigs.RAST.CDS.2233 or ERR2221380.contigs.RAST.CDS.2746) and (ERR2221380.contigs.RAST.CDS.2746 or ERR2221380.contigs.RAST.CDS.2233). MetaNetX MNXR82872.
- ATP + Formate + 5,6,7,8-Tetrahydrofolate -> 10-Formyltetrahydrofolate + ADP + phosphate in the cytosol. Formate-Tetrahydrofolate Ligase (EC 6.3.2.17), encoded by ERR2221380.contigs.RAST.CDS.4876. MetaNetX MNXR2319.
- 10-Formyltetrahydrofolate + ATP + 4 L-glutamate -> 10-formyltetrahydrofolate-[Glu](5) + ADP + 3 H2O + H+ + phosphate in the cytosol. Folylpolyglutamate Synthetase (10Fthf) (EC 6.3.2.17), encoded by (ERR2221380.contigs.RAST.CDS.2746 or ERR2221380.contigs.RAST.CDS.2233) and (ERR2221380.contigs.RAST.CDS.2233 or ERR2221380.contigs.RAST.CDS.2746). MetaNetX MNXR81305.
- H2O + 5,10-Methenyltetrahydrofolate <-> 10-Formyltetrahydrofolate + H+ in the cytosol. Methenyltetrahydrofolate Cyclohydrolase (EC 3.5.4.9), encoded by ERR2221380.contigs.RAST.CDS.4876 or (ERR2221380.contigs.RAST.CDS.4040 and ERR2221380.contigs.RAST.CDS.4040). Rhea 23703; KEGG R01655; MetaNetX MNXR101748.
- 5-Formiminotetrahydrofolate + L-glutamate <-> N-Formimidoyl-L-glutamate + H+ + 5,6,7,8-Tetrahydrofolate in the cytosol. Glutamate formiminotransferase (EC 2.1.2.5) @ Glutamate formyltransferase, encoded by ERR2221380.contigs.RAST.CDS.4195. MetaNetX MNXR32839.
- 2-Amino-4-hydroxy-6-hydroxymethyl-7,8-dihydropteridine diphosphate + 4-Aminobenzoate -> Dihydropteroate + Diphosphate in the cytosol. dihydropteroate synthase (EC 2.5.1.15), encoded by ERR2221380.contigs.RAST.CDS.2749. MetaNetX MNXR69004.
- 7,8-dihydroneopterin 3-triphosphate(4-) + 3 H2O -> Dihydroneopterin + 2 H+ + 3 phosphate in the cytosol. alkaline phosphatase (Dihydroneopterin) (EC 3.1.3.1), encoded by ERR2221380.contigs.RAST.CDS.3650 or ERR2221380.contigs.RAST.CDS.2748. MetaNetX MNXR603.
- meso-2,6-Diaminoheptanedioate + H2O + NADP+ <-> H+ + L-2-Amino-6-oxopimelate + NADPH + Ammonium in the cytosol. Meso-diaminopimelate D-dehydrogenase (EC 1.4.1.16), encoded by ERR2221380.contigs.RAST.CDS.1755. MetaNetX MNXR93769.
- 5-Formiminotetrahydrofolate + 2 H+ <-> 5,10-Methenyltetrahydrofolate + Ammonium in the cytosol. Formiminotetrahydrofolate Cyclodeaminase (Ec 4.3.1.4) (EC 3.2.1.18), encoded by ERR2221380.contigs.RAST.CDS.4041 or ERR2221380.contigs.RAST.CDS.4194. MetaNetX MNXR82885.
- 5,10-Methylenetetrahydrofolate + NADP+ <-> 5,10-Methenyltetrahydrofolate + NADPH in the cytosol. Methylenetetrahydrofolate Dehydrogenase (NADP) (EC 1.5.1.5), encoded by ERR2221380.contigs.RAST.CDS.4040 and ERR2221380.contigs.RAST.CDS.4040. Rhea 22815; KEGG R01220; MetaNetX MNXR101749.
- 2-Amino-4-hydroxy-6-hydroxymethyl-7,8-dihydropteridine + ATP -> 2-Amino-4-hydroxy-6-hydroxymethyl-7,8-dihydropteridine diphosphate + AMP + H+ in the cytosol. 2-amino-4-hydroxy-6-hydroxymethyldihydropteridine diphosphokinase (EC 2.7.6.3), encoded by ERR2221380.contigs.RAST.CDS.2750. MetaNetX MNXR55638.
- 5-Methyltetrahydrofolate + NADP+ <-> 2 H+ + 5,10-Methylenetetrahydrofolate + NADPH in the cytosol. methylenetetrahydrofolate reductase NADPH2 (EC 1.5.1.20), encoded by ERR2221380.contigs.RAST.CDS.520. MetaNetX MNXR3645.
- GTP + H2O -> Formamidopyrimidine nucleoside triphosphate in the cytosol. GTP 7, 8-8, 9-Dihydrolase (EC 3.5.4.16), encoded by ERR2221380.contigs.RAST.CDS.2747. MetaNetX MNXR2834.
- Formamidopyrimidine nucleoside triphosphate + H2O -> 2,5-Diaminopyrimidine nucleoside triphosphate + Formate + H+ in the cytosol. Formamidopyrimidine Nucleoside Triphosphate 7, 8-8, 9-Dihydrolase (EC 3.5.4.16), encoded by ERR2221380.contigs.RAST.CDS.2747. MetaNetX MNXR85297.
- 2,5-Diaminopyrimidine nucleoside triphosphate -> 2,5-Diamino-6-(5-triphosphoryl-3,4-trihydroxy-2-oxopentyl)- amino-4-oxopyrimidine in the cytosol. GTP 7, 8-8, 9-Dihydrolase (EC 3.5.4.16), encoded by ERR2221380.contigs.RAST.CDS.2747. MetaNetX MNXR74388.
- 7,8-dihydroneopterin 3-triphosphate(4-) + H2O -> 2,5-Diamino-6-(5-triphosphoryl-3,4-trihydroxy-2-oxopentyl)- amino-4-oxopyrimidine in the cytosol. 2-Amino-4-Hydroxy-6- (Erythro-1, 2, 3-Trihydroxypropyl) Dihydropteridine Triphosphate 7, 8-8, 9-Dihydrolase (EC 3.5.4.16), encoded by ERR2221380.contigs.RAST.CDS.2747. MetaNetX MNXR74304.

Genes: ERR2221380.contigs.RAST.CDS.1044, ERR2221380.contigs.RAST.CDS.1046, ERR2221380.contigs.RAST.CDS.1045, ERR2221380.contigs.RAST.CDS.3650, ERR2221380.contigs.RAST.CDS.2748, ERR2221380.contigs.RAST.CDS.1755, ERR2221380.contigs.RAST.CDS.660, ERR2221380.contigs.RAST.CDS.2739, ERR2221380.contigs.RAST.CDS.2746, ERR2221380.contigs.RAST.CDS.2233, ERR2221380.contigs.RAST.CDS.2749, ERR2221380.contigs.RAST.CDS.4041, ERR2221380.contigs.RAST.CDS.4194, ERR2221380.contigs.RAST.CDS.4876, ERR2221380.contigs.RAST.CDS.4195, ERR2221380.contigs.RAST.CDS.2750, ERR2221380.contigs.RAST.CDS.520, ERR2221380.contigs.RAST.CDS.4040, ERR2221380.contigs.RAST.CDS.2747